MapMan bin: Protein modification > phosphorylation > CMGC protein kinase superfamily > protein kinase (MAPK)
Species: Olea europaea
Database: MapMan bin assignment (PLAZA 5.0)
Identifier: 18.4.3.6
Parent bin: Protein modification > phosphorylation > CMGC protein kinase superfamily

Genes assigned to this bin (21):
Oeu060373.1, Oeu031784.1, Oeu030594.1, Oeu010626.1, Oeu007031.1, Oeu050683.1, Oeu036595.1, Oeu018966.4, Oeu038934.1, Oeu042775.1, Oeu017865.1, Oeu029296.2, Oeu059250.1, Oeu041174.1, Oeu052978.1, Oeu045859.1, Oeu061233.1, Oeu004155.1, Oeu052979.1, Oeu015225.1, Oeu058508.1
